IMP biosynthesis via de novo pathway in Oceanobacillus piezotolerans

Class: Purine metabolism. Proteins placed by automatic annotation (unreviewed entries).

Sub-pathway: 5-amino-1-(5-phospho-D-ribosyl)imidazole-4-carboxamide from 5-amino-1-(5-phospho-D-ribosyl)imidazole-4-carboxylate
Step 1 of 2: phosphoribosylaminoimidazolesuccinocarboxamide synthase (EC 6.3.2.6). Genes: purC (D8M04_12635, A0A498D9Z5)
  5-amino-1-(5-phospho-D-ribosyl)imidazole-4-carboxylate + L-aspartate + ATP = (2S)-2-[5-amino-1-(5-phospho-beta-D-ribosyl)imidazole-4-carboxamido]succinate + ADP + phosphate + 2 H(+) [RHEA:22628]

Sub-pathway: formate from 10-formyl-5,6,7,8-tetrahydrofolate
Step 1 of 1: formyltetrahydrofolate deformylase (EC 3.5.1.10). Genes: purU (D8M04_07865, A0A498D9K3), purU (D8M04_07055, A0A498DBK2)
  (6R)-10-formyltetrahydrofolate + H2O = (6S)-5,6,7,8-tetrahydrofolate + formate + H(+) [RHEA:19833]
